Organism: Acer truncatum
Source: MapMan bin assignment (PLAZA 5.0)

Genes assigned to this bin (1):
- Atru.chr3.2190

MapMan bin: Photosynthesis > photophosphorylation > photosystem I > assembly and maintenance > assembly factor (PSA2)
Identifier: 1.1.4.3.7
Parent bin: Photosynthesis > photophosphorylation > photosystem I > assembly and maintenance
